AGORA2 Murdochiella vaginalis DSM 102237, a genome-scale metabolic model of Murdochiella vaginalis DSM 102237: subsystems with one or two reactions
Reactions are grouped by the subsystem they have in other AGORA2 strains.

Tryptophan metabolism
1. Acetyl Coenzyme A C-Acetyltransferase, EC 2.3.1.9
   2 Acetyl-CoA <-> Acetoacetyl-CoA + Coenzyme A  (cytoplasm)
   Genes: BN8034_RS07410 or BN8034_RS07410
2. Tryptophanase (L-tryptophan) irreversible
   Water + L-tryptophan -> Indole + Ammonium + Pyruvate  (cytoplasm)
   Genes: BN8034_RS01360

Transport
1. D-Allose ABC transport
   D-Allose [extracellular] + ATP [cytoplasm] + Water [cytoplasm] -> ADP [cytoplasm] + D-Allose [cytoplasm] + proton [cytoplasm] + hydrogenphosphate [cytoplasm]
   Genes: BN8034_RS03625 or BN8034_RS03640 or BN8034_RS03620

Glutathione metabolism
1. Alanyl Aminopeptidase (Cys-Gly), EC 3.4.11.1, 3.4.11.2, 3.4.11.23, 3.4.13.-, 3.4.13.18
   L-cysteinylglycine + Water -> L-cysteine + Glycine  (cytoplasm)
   Genes: BN8034_RS03605
2. Gamma-glutamyltransferase, EC 2.3.2.2
   L-cysteinylglycine + L-glutamate -> Reduced glutathione + Water  (cytoplasm)

Aminobenzoate degradation
1. Acylamide aminohydrolase, EC 3.5.1.4
   Benzamide + Water -> benzoate + Ammonium  (cytoplasm)
   Genes: BN8034_RS05165

Inositol phosphate metabolism
1. 2-Deoxy-5-Keto-D-gluconate kinase, EC 2.7.1.92
   ATP + 2-deoxy-5-keto-D-gluconic acid -> ADP + 6-phosphonato-5-dehydro-2-deoxy-D-gluconate(3-) + proton  (cytoplasm)
   Genes: BN8034_RS07370
2. inositol 2 dehydrogenase, EC 1.1.1.18
   myo-inositol + Nicotinamide adenine dinucleotide -> 2-Inosose + proton + Nicotinamide adenine dinucleotide - reduced  (cytoplasm)
   Genes: BN8034_RS00420 or BN8034_RS00420

Others
1. NG,NG-Dimethyl-L-arginine dimethylamidohydrolase, EC 3.5.3.18
   NG,NG-Dimethyl-L-arginine + Water <-> L-citrulline + Dimethylamine  (cytoplasm)
   Genes: BN8034_RS07385
2. Peptide-methionine thioredoxin-disulfide S-oxidoreductase
   Water + Peptide-L-methionine + Oxidized thioredoxin <-> Peptide-L-methionine (R)-S-oxide + Reduced thioredoxin  (cytoplasm)
   Genes: BN8034_RS06155

tRNA Charging
1. Glutamyl-tRNA synthetase, EC 6.1.1.17
   ATP + L-glutamate + tRNA (Glu) -> AMP + L-Glutamyl-tRNA(Glu) + Diphosphate  (cytoplasm)
   Genes: BN8034_RS03455 or BN8034_RS03455
2. Prolyl-tRNA synthetase, EC 6.1.1.15
   ATP + L-proline + tRNA(Pro) -> AMP + Diphosphate + L-Prolyl-tRNA(Pro)  (cytoplasm)
   Genes: BN8034_RS01380

Glyoxylate and dicarboxylate metabolism
1. Glycerate Kinase, EC 2.7.1.165, 2.7.1.31
   ATP + D-glycerate -> D-Glycerate 2-phosphate + ADP + proton  (cytoplasm)
   Genes: BN8034_RS03710
2. Phosphoglycolate Phosphatase, EC 3.1.3.18
   2-phosphonatoglycolate(3-) + Water -> glycolate + hydrogenphosphate  (cytoplasm)
   Genes: BN8034_RS01060

Tetrahydrobiopterin metabolism
1. GTP Cyclohydrolase I, EC 3.5.4.16
   GTP + Water -> 7,8-dihydroneopterin 3-triphosphate(4-) + Formate + proton  (cytoplasm)
   Genes: BN8034_RS05300

Biosynthesis of siderophore group nonribosomal peptides
1. isochorismatase, EC 3.3.2.1
   Water + Isochorismate -> 2,3-Dihydro-2,3-dihydroxybenzoate + Pyruvate  (cytoplasm)
   Genes: BN8034_RS00490

Squalene and cholesterol synthesis
1. Isopentenyl-Diphosphate D-Isomerase, EC 5.3.3.2
   Isopentenyl diphosphate <-> Dimethylallyl diphosphate  (cytoplasm)
   Genes: BN8034_RS01280

Lysine metabolism
1. L-2-Amino-6-oxopimelate conversion to 2,3,4,5-Tetrahydrodipicolinate (spontaneous)
   L-2-Amino-6-oxopimelate -> Water + proton + 2,3,4,5-Tetrahydrodipicolinate  (cytoplasm)
2. lysine decarboxylase, EC 4.1.1.18
   proton + L-lysine -> 1,5-Diaminopentane + Carbon dioxide  (cytoplasm)
   Genes: BN8034_RS04390

Valine, leucine, and isoleucine metabolism
1. 2-Methylacetyl-CoA thiolase, EC 2.3.1.16
   2-methylacetoacetyl-CoA(4-) + Coenzyme A -> Acetyl-CoA + Propanoyl-CoA  (cytoplasm)
   Genes: BN8034_RS07410

Pentose and glucuronate interconversions
1. Mannonate oxidoreductase, EC 1.1.1.57
   D-Mannonate + Nicotinamide adenine dinucleotide <-> D-Fructuronate + proton + Nicotinamide adenine dinucleotide - reduced  (cytoplasm)
   Genes: BN8034_RS07350
2. xylose isomerase, EC 5.3.1.5
   aldehydo-D-xylose <-> D-xylulose  (cytoplasm)
   Genes: BN8034_RS02600

Nitrogen metabolism
1. Nitrogenase, EC 1.19.6.1
   16 ATP + 8 Reduced ferredoxin + 16 Water + 2 Nitrogen -> 16 ADP + 8 Oxidized ferredoxin + 2 Hydrogen + 12 proton + 4 Ammonium + 16 hydrogenphosphate  (cytoplasm)
   Genes: BN8034_RS04840

Unassigned
1. Oxaloacetate Decarboxylase, EC 1.1.1.38, 1.1.1.40, 4.1.1.-, 4.1.1.3
   proton + Oxaloacetate -> Carbon dioxide + Pyruvate  (cytoplasm)
   Genes: BN8034_RS06660

Phenylalanine metabolism
1. Phenylalanine Transaminase, EC 2.6.1.1, 2.6.1.42, 2.6.1.5, 2.6.1.57, 2.6.1.58, 2.6.1.9
   2-Oxoglutarate + L-phenylalanine <-> L-glutamate + keto-phenylpyruvate  (cytoplasm)
   Genes: BN8034_RS04415 or BN8034_RS02590
2. 3-phosphoshikimate 1-carboxyvinyltransferase, EC 2.5.1.19
   Phosphoenolpyruvate + Shikimate 5-phosphate <-> 5-O-(1-Carboxyvinyl)-3-phosphoshikimate + hydrogenphosphate  (cytoplasm)
   Genes: BN8034_RS07100 or BN8034_RS07100

Butanoate metabolism
1. acetoacetyl-CoA reductase, EC 1.1.1.36
   Acetoacetyl-CoA + proton + Nicotinamide adenine dinucleotide phosphate - reduced <-> (S)-3-hydroxybutanoyl-CoA(4-) + Nicotinamide adenine dinucleotide phosphate  (cytoplasm)
   Genes: BN8034_RS03995

Oxidative phosphorylation
1. Inorganic Diphosphatase, EC 3.6.1.1
   Water + Diphosphate -> proton + 2 hydrogenphosphate  (cytoplasm)
   Genes: BN8034_RS00540

Tyrosine metabolism
1. prephenate dehydrogenase, EC 1.3.1.12
   Nicotinamide adenine dinucleotide + Prephenate -> 3-(4-hydroxyphenyl)pyruvate + Carbon dioxide + Nicotinamide adenine dinucleotide - reduced  (cytoplasm)
   Genes: BN8034_RS07100
2. Tyrosine Transaminase, EC 2.6.1.1, 2.6.1.5, 2.6.1.57, 2.6.1.9
   2-Oxoglutarate + L-tyrosine <-> 3-(4-hydroxyphenyl)pyruvate + L-glutamate  (cytoplasm)
   Genes: BN8034_RS04415 or BN8034_RS02590

Propanoate metabolism
1. Phosphate acetyltransferase, EC 2.3.1.8
   hydrogenphosphate + Propanoyl-CoA -> Coenzyme A + Propanoyl phosphate  (cytoplasm)
   Genes: BN8034_RS01050

Thiamine metabolism
1. Thiamin Pyrophosphokinase (Ec 2.7.6.2)
   ATP + Thiamin -> AMP + proton + Thiamine diphosphate  (cytoplasm)
   Genes: BN8034_RS05500

Sulfur metabolism
1. Thioredoxin reductase (EC 1.8.1.9)
   proton + Nicotinamide adenine dinucleotide phosphate - reduced + Oxidized thioredoxin <-> Nicotinamide adenine dinucleotide phosphate + Reduced thioredoxin  (cytoplasm)
   Genes: BN8034_RS01075 or BN8034_RS04350

CoA catabolism
1. ATP:Pantothenate 4-Phosphotransferase, EC 2.7.1.33
   N-[(R)-pantothenoyl]-L-cysteinate + ATP <-> N-((R)-4-Phosphopantothenoyl)-L-cysteine + ADP + proton  (cytoplasm)
   Genes: BN8034_RS05715